Caffeine metabolism in Prevotella nigrescens F0103
Subsystem of AGORA2 Prevotella nigrescens F0103, a genome-scale metabolic model of Prevotella nigrescens F0103, version 2.01. It holds 4 reactions and 1 gene.
Reactions are grouped by the subsystem they have in other AGORA2 strains.

1. 1,7-dimethylxanthine:oxygen oxidoreductase (17DMXOR)
   H2O + O2 + Paraxanthine → 1,7-Dimethyluric acid + Hydrogen peroxide  (cytoplasm)
   Genes: nrdD

2. 1-methylxanthine:oxygen oxidoreductase (1MXOR)
   1-Methylxanthine + H2O + O2 → 1-Methyluric acid + Hydrogen peroxide  (cytoplasm)
   Genes: nrdD

3. 3,7-dimethylxanthine:oxygen oxidoreductase (37DMXOR)
   3,7-Dimethylxanthine + H2O + O2 → 3,7-Dimethyluric acid + Hydrogen peroxide  (cytoplasm)
   Genes: nrdD

4. 7-methylxanthine:oxygen oxidoreductase (MXOR)
   7-Methylxanthine + H2O + O2 → 7-Methyluric acid + Hydrogen peroxide  (cytoplasm)
   Genes: nrdD